# Phosphonate and phosphinate metabolism - Flavobacterium endoglycinae
KEGG pathway fen00440
Organism: Flavobacterium endoglycinae (Prokaryotes > Bacteria > Bacteroidota > Flavobacterium)
Derived from the reference map by orthology, which does not show that the pathway is active here.
Class: Metabolism > Metabolism of other amino acids

Natural products containing carbon-phosphorous bonds, so-called C-P compounds, are derivatives of phosphonate and phosphinate with substitution of alkyl group for hydrogen of phosphorus-hydrogen bonds. C-P compounds have been found in many organisms, but only protists and bacteria, mostly Actinobacteria, have biosynthetic capacity. A common reaction in the biosynthetic pathway is C-P bond forming reaction from phosphoenolpyruvate (PEP) to phosphonopyruvate (PnPy) catalyzed by PEP phosphomutase. 2-Aminoethylphosphonate (AEP) is the most abundant C-P compound in the natural world. AEP derivatives include phosphonoprotein, phosphonoglycan, and phosphonolipid. Other known C-P compounds are bioactive substances used in medicine (antibiotics) and agriculture (herbicide) such as fosfomycin, FR-33289, rhizocticin, and bialaphos.

## Reactions
  alpha-D-Ribose 1,2-cyclic phosphate 5-phosphate => D-Ribose 1,5-bisphosphate. alpha-D-Ribose 1,2-cyclic phosphate 5-phosphate + H2O <=> D-Ribose 1,5-bisphosphate (R10205, EC 3.1.4.55). Catalysed by phosphoribosyl 1,2-cyclic phosphate phosphodiesterase: J0383_03140.
  2-Aminoethylphosphonate => 2-Acetamidoethylphosphonate. Acetyl-CoA + 2-Aminoethylphosphonate <=> 2-Acetamidoethylphosphonate + CoA (R11479, EC 2.3.1.280). Catalysed by (aminoalkyl)phosphonate N-acetyltransferase / [protein]-L-lysine N-acetyltransferase: J0383_12730.
